# Vav 1 guanine nucleotide exchange factor (Proto-oncogene vav, VAV1, UniProt Q08DN7)

Organism: Bos taurus

## Function
Couples tyrosine kinase signals with the activation of the Rho/Rac GTPases, thus leading to cell differentiation and/or proliferation.

## Regulation
IP3 activates (+) [akt murine thymoma viral oncogene homolog 1:Vav 1 guanine nucleotide exchange factor]